Csa11g064360 targets
Camelina sativa, PlantRegMap

Method: promoter motif matches that lie in conserved elements or pass the FunTFBS conservation filter

Targets with a functional binding site (FunTFBS) (122):
Csa11g015660, Csa11g005100, Csa07g057830, Csa11g085250, Csa11g011880, Csa01g029370, Csa01g010350, Csa20g063000, Csa12g042790, Csa11g101580, Csa06g033740, Csa15g017470, Csa09g077670, Csa07g064090, Csa07g057820, Csa03g058270, Csa05g021300, Csa12g040690, Csa19g027280, Csa10g014430, Csa11g003010, Csa20g055600, Csa05g009400, Csa11g019070, Csa01g011670,
Csa18g028790, Csa19g028660, Csa11g097420, Csa00621s050, Csa10g009210, Csa04g055880, Csa09g011320, Csa06g048220, Csa09g059860, Csa15g031020, Csa07g007490, Csa20g016010, Csa16g055460, Csa04g037960, Csa04g038250, Csa20g016020, Csa14g021020, Csa12g046800, Csa01g022200, Csa16g035830, Csa13g018680, Csa16g041350, Csa08g006120, Csa10g004560, Csa18g034930,
Csa19g024910, Csa01g020470, Csa14g064200, Csa15g016220, Csa16g047610, Csa11g083760, Csa11g089410, Csa02g022990, Csa11g033370, Csa00621s040, Csa04g044420, Csa15g017460, Csa13g013470, Csa06g026380, Csa03g024080, Csa09g083880, Csa10g017810, Csa06g022290, Csa02g001940, Csa20g028880, Csa15g019210, Csa12g004800, Csa19g027500, Csa05g014530, Csa14g059650,
Csa15g009060, Csa04g043600, Csa03g020670, Csa06g043520, Csa13g013460, Csa16g003370, Csa09g092990, Csa10g011020, Csa20g020570, Csa10g023370, Csa09g092980, Csa03g023450, Csa17g020430, Csa19g050610, Csa16g048360, Csa19g035380, Csa11g101590, Csa12g028060, Csa08g053670, Csa10g009740, Csa02g068560, Csa08g038650, Csa06g051560, Csa11g015940, Csa16g055900,
Csa13g056540, Csa11g011870, Csa15g025260, Csa13g054730, Csa15g016230, Csa17g015420, Csa03g016150, Csa05g074880, Csa16g046210, Csa12g044230, Csa17g040680, Csa09g077840, Csa01g010370, Csa05g012190, Csa10g025100, Csa08g053660, Csa04g053540, Csa08g052010, Csa04g014920, Csa15g027820, Csa11g045150, Csa12g022350
